Peptidoglycan recycling in Pararhizobium antarcticum

Class: Cell wall biogenesis. Proteins placed by automatic annotation (unreviewed entries).

Member: anhydro-N-acetylmuramic acid kinase (EC 2.7.1.170). Genes: anmK (AX760_04860, A0A657LPF3)
  1,6-anhydro-N-acetyl-beta-muramate + ATP + H2O = N-acetyl-D-muramate 6-phosphate + ADP + H(+) [RHEA:24952]
